Enzyme: Anapc1
Organism: Mus musculus (translated from human by orthology)
Modification: ubiquitination
Protein name: Anaphase-promoting complex subunit 1

Substrates and sites (the sources may list a subunit or partner of the modifying enzyme):
1. Pttg1: Lys9 [HPRD; PMID 11179223]